Various types of N-glycan biosynthesis - Rhynchophorus ferrugineus (red palm weevil)
KEGG pathway rfg00513
Organism: Rhynchophorus ferrugineus (red palm weevil) (Eukaryotes > Animals > Insects > Coleoptera)
Derived from the reference map by orthology, which does not show that the pathway is active here.
Class: Metabolism > Glycan biosynthesis and metabolism

Reactions
  (Glc)3 (GlcNAc)2 (Man)9 (PP-Dol)1 + Protein asparagine => Dolichyl diphosphate + (Glc)3 (GlcNAc)2 (Man)9 (Asn)1. Protein asparagine + G00008 <=> Dolichyl diphosphate + G00009 (R05976, EC 2.4.99.18). Catalysed by dolichyl-diphosphooligosaccharide---protein glycosyltransferase: Stt3A (143193211), Stt3B (143195909); dolichyl-diphosphooligosaccharide---protein glycosyltransferase subunit 1 (ribophorin I): 143192455; dolichyl-diphosphooligosaccharide---protein glycosyltransferase subunit 2 (ribophorin II): OstDelta (143202791); dolichyl-diphosphooligosaccharide---protein glycosyltransferase subunit DAD1/OST2: Dad1 (143201582); dolichyl-diphosphooligosaccharide---protein glycosyltransferase subunit DDOST/WBP1: Ost48 (143199350); dolichyl-diphosphooligosaccharide---protein glycosyltransferase subunit MAGT1/TUSC3: Ostgamma (143191401); oligosaccharyltransferase complex subunit OSTC: 143202915; dolichyl-diphosphooligosaccharide--protein glycosyltransferase subunit KCP2: 143197620.
  (GlcNAc)2 (Man)9 (Asn)1 => (GlcNAc)2 (Man)8 (Asn)1. H2O + G00011 <=> D-Mannose + G10694 (R06722, EC 3.2.1.209). Catalysed by endoplasmic reticulum Man9GlcNAc2 1,2-alpha-mannosidase: alpha-Man-Ib (143204001).
  (GlcNAc)2 (Man)8 (Asn)1 => (GlcNAc)2 (Man)5 (Asn)1. G10694 + 3 H2O <=> G00012 + 3 D-Mannose (R12479, EC 3.2.1.113). Catalysed by mannosyl-oligosaccharide alpha-1,2-mannosidase: alpha-Man-Ia (143196624).
  (GlcNAc)2 (Man)5 (Asn)1 => (GlcNAc)3 (Man)5 (Asn)1. UDP-N-acetyl-D-glucosamine + G00012 <=> UDP + G00013 (R05983, EC 2.4.1.101). Catalysed by alpha-1,3-mannosyl-glycoprotein beta-1,2-N-acetylglucosaminyltransferase: Mgat1 (143194940).
  (GlcNAc)3 (Man)5 (Asn)1 => (GlcNAc)3 (Man)3 (Asn)1. G00013 + 2 H2O <=> G00014 + 2 alpha-D-Mannose (R05984, EC 3.2.1.114). Catalysed by alpha-mannosidase II: alpha-Man-IIa (143201486).
  (GlcNAc)3 (Man)3 (Asn)1 => (GlcNAc)4 (Man)3 (Asn)1. UDP-N-acetyl-D-glucosamine + G00014 <=> UDP + G00015 (R05985, EC 2.4.1.143). Catalysed by alpha-1,6-mannosyl-glycoprotein beta-1,2-N-acetylglucosaminyltransferase: Mgat2 (143197664).
  (GlcNAc)4 (Man)3 (Asn)1 => Core fucose. GDP-L-fucose + G00015 <=> GDP + Core fucose (R05988, EC 2.4.1.68). Catalysed by glycoprotein 6-alpha-L-fucosyltransferase: FucT6 (143205070).
  (GlcNAc)4 (Man)3 (Xyl)1 (Asn)1 => (GlcNAc)4 (LFuc)1 (Man)3 (Xyl)1 (Asn)1. GDP-L-fucose + G00179 <=> GDP + G13056 (R09318, EC 2.4.1.214). Catalysed by glycoprotein 3-alpha-L-fucosyltransferase: 143202280.
  (GlcNAc)3 (Man)3 (Asn)1 => (GlcNAc)3 (LFuc)1 (Man)3 (Asn)1. GDP-L-fucose + G00014 <=> GDP + G10770 (R09319, EC 2.4.1.68). Catalysed by glycoprotein 6-alpha-L-fucosyltransferase: FucT6.
  (GlcNAc)3 (LFuc)1 (Man)3 (Asn)1 => (GlcNAc)3 (LFuc)2 (Man)3. GDP-L-fucose + G10770 <=> GDP + G05477 (R11318, EC 2.4.1.214). Catalysed by glycoprotein 3-alpha-L-fucosyltransferase: 143202280.
  (GlcNAc)3 (LFuc)2 (Man)3 => (GlcNAc)2 (LFuc)2 (Man)3 (Asn)1. G05477 + H2O <=> G10920 + N-Acetyl-D-glucosamine (R11317, EC 3.2.1.52). Catalysed by beta-hexosaminidase Fdl: Fdl (143201410).
  UDP-N-acetyl-D-glucosamine + N-Acetyl-D-glucosaminyldiphosphodolichol <=> UDP + N,N'-Chitobiosyldiphosphodolichol (R05970, EC 2.4.1.141). Catalysed by beta-1,4-N-acetylglucosaminyltransferase: Alg13 (143190330), 143201122; beta-1,4-N-acetylglucosaminyltransferase: Alg14 (143198444).
  GDP-D-mannose + N,N'-Chitobiosyldiphosphodolichol <=> GDP + G00003 (R05972, EC 2.4.1.142). Catalysed by beta-1,4-mannosyltransferase: Alg1 (143198570).
  GDP-D-mannose + G00003 <=> GDP + G00004 (R05973, EC 2.4.1.132). Catalysed by alpha-1,3/alpha-1,6-mannosyltransferase: 143198217.
  UDP-N-acetyl-D-glucosamine + G00015 <=> UDP + G00020 (R05987, EC 2.4.1.145). Catalysed by alpha-1,3-mannosylglycoprotein beta-1,4-N-acetylglucosaminyltransferase A/B: Mgat4a (143197928).
  G00005 + GDP-D-mannose <=> G10526 + GDP (R06127, EC 2.4.1.131). Catalysed by alpha-1,2-mannosyltransferase: Alg11 (143193001).
  G10526 + GDP-D-mannose <=> G00006 + GDP (R06128, EC 2.4.1.131). Catalysed by alpha-1,2-mannosyltransferase: Alg11.
  GDP-D-mannose + G00004 <=> GDP + G00005 (R06238, EC 2.4.1.257). Catalysed by alpha-1,3/alpha-1,6-mannosyltransferase: 143198217.
  Dolichyl phosphate D-mannose + G00006 <=> Dolichyl phosphate + G10595 (R06258, EC 2.4.1.258). Catalysed by alpha-1,3-mannosyltransferase: Alg3 (143192869).
  Dolichyl phosphate D-mannose + G10596 <=> Dolichyl phosphate + G10597 (R06260, EC 2.4.1.260). Catalysed by alpha-1,6-mannosyltransferase: Alg12 (143195182).
  Dolichyl phosphate D-mannose + G10597 <=> Dolichyl phosphate + G00007 (R06261, EC 2.4.1.261). Catalysed by alpha-1,2-mannosyltransferase: Alg9 (143202886).

Interactions and regulation (reference wiring, genes placed by orthology)
  Key: -> activation, -| inhibition, => induced expression, =| repressed expression, --- binding, -+- dissociation, ..> indirect effect, -/- lost interaction, ... state change.
  alpha-Man-Ib is linked to alpha-Man-Ia (relation type not given)
  alpha-Man-Ia is linked to Mgat1 (relation type not given)
  Mgat1 is linked to alpha-Man-IIa (relation type not given)
  alpha-Man-IIa is linked to Mgat2 (relation type not given)

Modules complete in this genome
  N-glycosylation by oligosaccharyltransferase (M00072)
